Organism: Bifidobacterium cebidarum. Proteins placed by automatic annotation (unreviewed entries).

Sub-pathway: D-fructose 6-phosphate from N-acetylneuraminate
Step 5 of 5: glucosamine-6-phosphate deaminase (EC 3.5.99.6). Genes: nagB (F7D08_1267, A0A6I1GEM1)
  alpha-D-glucosamine 6-phosphate + H2O = beta-D-fructose 6-phosphate + NH4(+) [RHEA:12172]

Pathway: N-acetylneuraminate degradation (amino-sugar metabolism) in Bifidobacterium cebidarum.
